EMBL GEMs Streptomyces collinus Tu 365: Glycerolipid metabolism
Organism: Streptomyces collinus Tu 365
3 reactions and 6 genes.
The model file names no subsystems; reactions are grouped by the subsystem or pathway that their identifiers have in BiGG, VMH, KEGG or MetaCyc, so a group may be only a fragment of its pathway.

reaction | equation | compartment | EC | gene rule | PMID
ALCD19y: Alcohol dehydrogenase  glycerol  NADP | D-Glyceraldehyde + H+ + Nicotinamide adenine dinucleotide phosphate - reduced -> Glycerol + Nicotinamide adenine dinucleotide phosphate | cytosol | 1.1.1.72 | WP_020937373.1 or WP_020943720.1 | -
DHAK: Dihydroxyacetone kinase | ATP + Dihydroxyacetone -> ADP + Dihydroxyacetone phosphate + H+ | cytosol | 2.7.1.29 | WP_020938825.1 | -
GLYALDDr: D-Glyceraldehyde dehydrogenase | D-Glyceraldehyde + H2O + Nicotinamide adenine dinucleotide -> (R)-Glycerate + 2 H+ + Nicotinamide adenine dinucleotide - reduced | cytosol | 1.2.1.3 | WP_020938507.1 or WP_020941394.1 or WP_020941853.1 | -

Genes: WP_020937373.1, WP_020943720.1, WP_020938825.1, WP_020938507.1, WP_020941394.1, WP_020941853.1